Organism: Streptococcus thermophilus JIM 8232, genome GCF_000253395.1 (Bacilli); 7 of 9 orthologous groups of one pathway present.

- FolE, GTP cyclohydrolase I (COG0302; EC 3.5.4.16): STH8232_RS07625 (WP_014621853.1, 187 aa)
  GTP + H2O = 7,8-dihydroneopterin 3'-triphosphate + formate + H(+)
- NIF3, GTP cyclohydrolase II (COG0327; EC 3.5.4.16): STH8232_RS06350 (WP_011226154.1, 262 aa)
  GTP + H2O = 7,8-dihydroneopterin 3'-triphosphate + formate + H(+)
- FolB, Dihydroneopterin aldolase (COG1539; EC 4.1.2.25): STH8232_RS07610 (WP_002953384.1, 119 aa)
  7,8-dihydroneopterin = 6-hydroxymethyl-7,8-dihydropterin + glycolaldehyde
- FolK, 7,8-dihydro-6-hydroxymethylpterin-pyrophosphokinase (COG0801; EC 2.7.6.3): STH8232_RS07605 (WP_011681480.1, 163 aa)
  6-hydroxymethyl-7,8-dihydropterin + ATP = (7,8-dihydropterin-6-yl)methyl diphosphate + AMP + H(+)
- FolP, Dihydropteroate synthase (COG0294; EC 2.5.1.15): STH8232_RS07620 (WP_002953386.1, 266 aa)
  (7,8-dihydropterin-6-yl)methyl diphosphate + 4-aminobenzoate = 7,8-dihydropteroate + diphosphate
- FolC, Folylpolyglutamate synthase/Dihydrofolate synthase (COG0285; EC 6.3.2.12;EC 6.3.2.17): STH8232_RS02275 (WP_014608016.1, 418 aa), STH8232_RS07635 (WP_014621855.1, 420 aa)
  7,8-dihydropteroate + L-glutamate + ATP = 7,8-dihydrofolate + ADP + phosphate + H(+); (6S)-5,6,7,8-tetrahydrofolyl-(gamma-L-Glu)(n) + L-glutamate + ATP = (6S)-5,6,7,8-tetrahydrofolyl-(gamma-L-Glu)(n+1) + ADP + phosphate + H(+)
- FolA, Dihydrofolate reductase (COG0262; EC 1.5.1.3): STH8232_RS03350 (WP_014621336.1, 167 aa)
  (6S)-5,6,7,8-tetrahydrofolate + NADP(+) = 7,8-dihydrofolate + NADPH + H(+)
Not found in this genome: FolE2 (COG1469), PhoA (COG1785)

Pathway or system: Folate biosynthesis.
